Organism: Arabidopsis thaliana
Source: MapMan bin assignment (Mercator4 X4, Ensembl Plants 39)

Component (2):
- UBC13 (ubiquitin-conjugating enzyme 13)
- UBC14 (ubiquitin-conjugating enzyme 14)

Component (5):
- MMZ1 (MMS ZWEI homologue 1)
- UEV1D-4 (ubiquitin E2 )
- MMZ3 (MMS ZWEI homologue 3)
- AT1G70650 (Ran BP2/NZF zinc finger-like superfamily protein)
- MMZ2 (MMS ZWEI homologue 2)

MapMan bin: Protein degradation > peptide tagging > Ubiquitin (UBQ)-anchor addition (ubiquitylation) > Lys-63-linked polyubiquitination > Ubc13-Uev1 conjugating E2 complex
Identifier: 19.4.1.7.1
Parent bin: Protein degradation > peptide tagging > Ubiquitin (UBQ)-anchor addition (ubiquitylation) > Lys-63-linked polyubiquitination
Child terms with annotated genes: Protein degradation > peptide tagging > Ubiquitin (UBQ)-anchor addition (ubiquitylation) > Lys-63-linked polyubiquitination > Ubc13-Uev1 conjugating E2 complex > Ubc13 component (2); Protein degradation > peptide tagging > Ubiquitin (UBQ)-anchor addition (ubiquitylation) > Lys-63-linked polyubiquitination > Ubc13-Uev1 conjugating E2 complex > Uev1 component (5)
